Pathway: Vitamin B6 metabolism - Owariibacterium komagatae
KEGG pathway oko00750
Organism: Owariibacterium komagatae (Prokaryotes > Bacteria > Clostridia > Owariibacterium)
Genes are placed on KEGG's reference pathway by orthology. The organism may not use every step.
Only part of this genome's gene assignments is listed here.
Class: Metabolism > Metabolism of cofactors and vitamins

[Reactions]
- 2-Oxo-3-hydroxy-4-phosphobutanoate <=> O-Phospho-4-hydroxy-L-threonine. O-Phospho-4-hydroxy-L-threonine + 2-Oxoglutarate <=> 2-Oxo-3-hydroxy-4-phosphobutanoate + L-Glutamate (R05085, EC 2.6.1.52). Catalysed by phosphoserine aminotransferase: serC (Ruko_27970).
- O-Phospho-4-hydroxy-L-threonine => 4-Hydroxy-L-threonine. O-Phospho-4-hydroxy-L-threonine + H2O <=> 4-Hydroxy-L-threonine + Orthophosphate (R05086, EC 4.2.3.1). Catalysed by threonine synthase: thrC (Ruko_01130).
- Pyridoxal => Pyridoxal phosphate. ATP + Pyridoxal <=> ADP + Pyridoxal phosphate (R00174, EC 2.7.1.35). Catalysed by pyridoxine kinase: Ruko_10500.
- Pyridoxine => Pyridoxine phosphate. ATP + Pyridoxine <=> ADP + Pyridoxine phosphate (R01909, EC 2.7.1.35). Catalysed by pyridoxine kinase: Ruko_10500.
- Pyridoxamine => Pyridoxamine phosphate. ATP + Pyridoxamine <=> ADP + Pyridoxamine phosphate (R02493, EC 2.7.1.35). Catalysed by pyridoxine kinase: Ruko_10500.
